NAD(+) biosynthesis in Haloferax prahovense DSM 18310

Class: Cofactor biosynthesis. Proteins placed by automatic annotation (unreviewed entries).

Sub-pathway: NAD(+) from deamido-NAD(+) (ammonia route)
Step 1 of 1: NAD(+) synthase (EC 6.3.1.5). Genes: nadE (C457_17172, M0G139)
  deamido-NAD(+) + NH4(+) + ATP = AMP + diphosphate + NAD(+) + H(+) [RHEA:21188]

Sub-pathway: NAD(+) from nicotinamide D-ribonucleotide
Step 1 of 1: nicotinamide-nucleotide adenylyltransferase (EC 2.7.7.1). Genes: C457_04116 (M0GLK5)
  beta-nicotinamide D-ribonucleotide + ATP + H(+) = diphosphate + NAD(+) [RHEA:21360]

Sub-pathway: quinolinate from L-kynurenine
Step 2 of 3: kynureninase (EC 3.7.1.3). Genes: C457_13739 (M0G6C2)
  3-hydroxy-L-kynurenine + H2O = 3-hydroxyanthranilate + L-alanine + H(+) [RHEA:25143]
  L-kynurenine + H2O = anthranilate + L-alanine + H(+) [RHEA:16813]

Sub-pathway: quinolinate from iminoaspartate
Step 1 of 1: quinolinate synthase (EC 2.5.1.72). Genes: nadA (C457_13224, M0G4B0)
  iminosuccinate + dihydroxyacetone phosphate = quinolinate + phosphate + 2 H2O + H(+) [RHEA:25888]

Sub-pathway: nicotinate D-ribonucleotide from quinolinate
Step 1 of 1: nicotinate-nucleotide diphosphorylase (carboxylating) (EC 2.4.2.19). Genes: C457_13234 (M0G662)
  nicotinate beta-D-ribonucleotide + CO2 + diphosphate = quinolinate + 5-phospho-alpha-D-ribose 1-diphosphate + 2 H(+) [RHEA:12733]

Not placed at a step:
Other members. Genes: C457_13229 (M0G420)
